L-threonine biosynthesis in Albidovulum aquaemixtae

Class: Amino-acid biosynthesis. Proteins placed by automatic annotation (unreviewed entries).

Sub-pathway: L-threonine from L-aspartate
Step 1 of 5: aspartate kinase (EC 2.7.2.4). Genes: DEA8626_00504 (A0A2R8B396)
  L-aspartate + ATP = 4-phospho-L-aspartate + ADP [RHEA:23776]
Step 2 of 5: aspartate-semialdehyde dehydrogenase (EC 1.2.1.11). Genes: asd2 (DEA8626_03521, A0A2R8BM39)
  L-aspartate 4-semialdehyde + phosphate + NADP(+) = 4-phospho-L-aspartate + NADPH + H(+) [RHEA:24284]
Step 5 of 5: threonine synthase (EC 4.2.3.1). Genes: thrC (DEA8626_04003, A0A2R8BNF7)
  O-phospho-L-homoserine + H2O = L-threonine + phosphate [RHEA:10840]

Not placed at a step:
Other members. Genes: hom (DEA8626_00798, A0A2R8B3P7)
